Glycosphingolipid biosynthesis - ganglio series - Scyliorhinus canicula (smaller spotted catshark)
KEGG pathway scau00604
Organism: Scyliorhinus canicula (smaller spotted catshark) (Eukaryotes > Animals > other Vertebrates > Cartilaginous fishes)
Derived from the reference map by orthology, which does not show that the pathway is active here.
Class: Metabolism > Glycan biosynthesis and metabolism

## Glycosphingolipid biosynthesis, ganglio series, LacCer => GT3 (module M00069, complete in this genome)
1. Lactosylceramide => GM3. CMP-N-acetylneuraminate + Lactosylceramide <=> CMP + GM3 (R05937, EC 2.4.3.9). Catalysed by lactosylceramide alpha-2,3-sialyltransferase (sialyltransferase 9): 119950716, st3gal5 (119963910).
2. GM3 => GD3. CMP-N-acetylneuraminate + GM3 <=> CMP + GD3 (R05940, EC 2.4.3.8). Catalysed by alpha-N-acetylneuraminate alpha-2,8-sialyltransferase (sialyltransferase 8A): st8sia1 (119973274).
3. GD3 => GT3. CMP-N-acetylneuraminate + GD3 <=> CMP + GT3 (R05947, EC 2.4.3.8). Catalysed by alpha-N-acetyl-neuraminate alpha-2,8-sialyltransferase (sialyltransferase 8E): st8sia5 (119962621); alpha-N-acetylneuraminate alpha-2,8-sialyltransferase (sialyltransferase 8A): st8sia1.

## Further reactions
- Lactosylceramide => GA2. UDP-N-acetyl-D-galactosamine + Lactosylceramide <=> UDP + GA2 (R05938, EC 2.4.1.92). Catalysed by (N-Acetylneuraminyl)-galactosylglucosylceramide N-acetylgalactosaminyltransferase: 119958083, 119958084.
- Asialo-GM1 => GM1b. CMP-N-acetylneuraminate + Asialo-GM1 <=> CMP + GM1b (R05957, EC 2.4.3.2). Catalysed by beta-galactoside alpha-2,3-sialyltransferase (sialyltransferase 4A): 119972307; beta-galactoside alpha-2,3-sialyltransferase (sialyltransferase 4B): st3gal8 (119969771), st3gal2 (119971503).
- GM1b => GD1c. CMP-N-acetylneuraminate + GM1b <=> CMP + GD1c (R05958). Catalysed by alpha-N-acetyl-neuraminate alpha-2,8-sialyltransferase (sialyltransferase 8E): st8sia5.
- GM1b => GD1a. CMP-N-acetylneuraminate + GM1b <=> CMP + GD1a (R05959, EC 2.4.3.7). Catalysed by N-acetylgalactosaminide alpha-2,6-sialyltransferase (sialyltransferase 7C): 119957233, st6galnac3 (119964371); N-acetylgalactosaminide alpha-2,6-sialyltransferase (sialyltransferase 7E): st6galnac5a (119964370).
- GM3 => GM2. UDP-N-acetyl-D-galactosamine + GM3 <=> UDP + GM2 (R05939, EC 2.4.1.92). Catalysed by (N-Acetylneuraminyl)-galactosylglucosylceramide N-acetylgalactosaminyltransferase: 119958083, 119958084.
- GM1 => GD1a. CMP-N-acetylneuraminate + GM1 <=> CMP + GD1a (R05942, EC 2.4.3.2). Catalysed by beta-galactoside alpha-2,3-sialyltransferase (sialyltransferase 4A): 119972307; beta-galactoside alpha-2,3-sialyltransferase (sialyltransferase 4B): st3gal8, st3gal2.
- GD1a => GT1a. CMP-N-acetylneuraminate + GD1a <=> CMP + GT1a (R05943, EC 2.4.3.-). Catalysed by alpha-N-acetyl-neuraminate alpha-2,8-sialyltransferase (sialyltransferase 8E): st8sia5.
- GM1 => GM2. GM1 + H2O <=> GM2 + D-Galactose (R06010, EC 3.2.1.23). Catalysed by beta-galactosidase: glb1 (119965826).
- GM2 => GM3. GM2 + H2O <=> GM3 + N-Acetyl-D-galactosamine (R06004, EC 3.2.1.52). Catalysed by hexosaminidase: hexb (119970596).
- GD3 => GD2. UDP-N-acetyl-D-galactosamine + GD3 <=> UDP + GD2 (R05946, EC 2.4.1.92). Catalysed by (N-Acetylneuraminyl)-galactosylglucosylceramide N-acetylgalactosaminyltransferase: 119958083, 119958084.
- GD1b => GT1b. CMP-N-acetylneuraminate + GD1b <=> CMP + GT1b (R05949, EC 2.4.3.2). Catalysed by beta-galactoside alpha-2,3-sialyltransferase (sialyltransferase 4A): 119972307; beta-galactoside alpha-2,3-sialyltransferase (sialyltransferase 4B): st3gal8, st3gal2.
- GT1b => GQ1b. CMP-N-acetylneuraminate + GT1b <=> CMP + GQ1b (R05950, EC 2.4.99.-). Catalysed by alpha-N-acetyl-neuraminate alpha-2,8-sialyltransferase (sialyltransferase 8E): st8sia5.
- GT3 => GT2. UDP-N-acetyl-D-galactosamine + GT3 <=> UDP + GT2 (R05952, EC 2.4.1.92). Catalysed by (N-Acetylneuraminyl)-galactosylglucosylceramide N-acetylgalactosaminyltransferase: 119958083, 119958084.

## Other genes on the map
- slc33a1 (119975869): MFS transporter, PAT family, solute carrier family 33 (acetyl-CoA transportor), member 1 [K03372; EC 2.3.1.-]

## Modules complete in this genome
- Glycosphingolipid biosynthesis, ganglio series, LacCer => GT3 (M00069)
